Organism: Casimicrobium huifangae SJ-1, genome GCF_009746125.1 (Betaproteobacteria); 1 of 2 orthologous groups of one pathway present.

- AsnB, Asparagine synthetase B (glutamine-hydrolyzing) (COG0367; EC 6.3.5.4): FKL89_RS08020 (WP_156862263.1, 628 aa), FKL89_RS08100 (WP_156862278.1, 482 aa)
  L-aspartate + L-glutamine + ATP + H2O = L-asparagine + L-glutamate + AMP + diphosphate + H(+)
Not found in this genome: AsnA (COG2502)

Pathway or system: Asparagine biosynthesis.
